# Phenylalanine metabolism - Mannheimia granulomatis
KEGG pathway mgra00360
Organism: Mannheimia granulomatis (Prokaryotes > Bacteria > other Gammaproteobacteria > Mannheimia)
Genes are placed on KEGG's reference pathway by orthology. The organism may not use every step.
Only part of this genome's gene assignments is listed here.
Class: Metabolism > Amino acid metabolism

Reactions:
  Phenylpyruvate <=> L-Phenylalanine. L-Phenylalanine + 2-Oxoglutarate <=> Phenylpyruvate + L-Glutamate (R00694, EC 2.6.1.1, 2.6.1.9). Catalysed by aspartate aminotransferase: A4G16_04470; histidinol-phosphate aminotransferase: A4G16_04010, A4G16_07400.
